Protoheme biosynthesis in Hydrogenophaga borbori

Class: Porphyrin-containing compound metabolism. Proteins placed by automatic annotation (unreviewed entries).

Sub-pathway: protoheme from protoporphyrin-IX
Step 1 of 1: protoporphyrin ferrochelatase (EC 4.98.1.1); coproporphyrin ferrochelatase (EC 4.99.1.9). Genes: hemH (DY262_04125, A0A372EMT1)
  heme b + 2 H(+) = protoporphyrin IX + Fe(2+) [RHEA:22584]
  Fe-coproporphyrin III + 2 H(+) = coproporphyrin III + Fe(2+) [RHEA:49572]
